Pathway: Naphthalene degradation - Candidatus Francisella endociliophora
KEGG pathway frf00626
Organism: Candidatus Francisella endociliophora (Prokaryotes > Bacteria > other Gammaproteobacteria > Francisella)
Derived from the reference map by orthology, which does not show that the pathway is active here.
Only part of this genome's gene assignments is listed here.
Class: Metabolism > Xenobiotics biodegradation and metabolism

## Reactions
1-Hydroxymethylnaphthalene => 1-Naphthaldehyde. 1-Hydroxymethylnaphthalene + NAD+ <=> 1-Naphthaldehyde + NADH + H+ (R06917, EC 1.1.1.1). Catalysed by S-(hydroxymethyl)glutathione dehydrogenase / alcohol dehydrogenase: LO80_04500.
(2-Naphthyl)methanol => 2-Naphthaldehyde. (2-Naphthyl)methanol + NAD+ <=> 2-Naphthaldehyde + NADH + H+ (R06927, EC 1.1.1.1). Catalysed by S-(hydroxymethyl)glutathione dehydrogenase / alcohol dehydrogenase: LO80_04500.
